Organism: Amborella trichopoda
Source: MapMan bin assignment (PLAZA 5.0)

Genes assigned to this bin (1):
- ATR0757G141

MapMan bin: Protein homeostasis > proteolysis > metallopeptidase activities > M48 families > zinc metalloprotease (OMA1)
Identifier: 19.4.5.5.3
Parent bin: Protein homeostasis > proteolysis > metallopeptidase activities > M48 families
